Organism: Methanothermus fervidus DSM 2088. Proteins placed by automatic annotation (unreviewed entries).

Sub-pathway: chorismate from D-erythrose 4-phosphate and phosphoenolpyruvate
Step 3 of 7: 3-dehydroquinate dehydratase (EC 4.2.1.10). Genes: aroD (Mfer_1110, E3GWD9)
  3-dehydroquinate = 3-dehydroshikimate + H2O [RHEA:21096]
Step 4 of 7: shikimate dehydrogenase (NADP(+)) (EC 1.1.1.25). Genes: aroE (Mfer_1220, E3GWT7)
  shikimate + NADP(+) = 3-dehydroshikimate + NADPH + H(+) [RHEA:17737]
Step 5 of 7: shikimate kinase (EC 2.7.1.71). Genes: aroK (Mfer_0680, E3GYU7)
  shikimate + ATP = 3-phosphoshikimate + ADP + H(+) [RHEA:13121]
Step 6 of 7: 3-phosphoshikimate 1-carboxyvinyltransferase (EC 2.5.1.19). Genes: aroA (Mfer_0369, E3GXY9)
  3-phosphoshikimate + phosphoenolpyruvate = 5-O-(1-carboxyvinyl)-3-phosphoshikimate + phosphate [RHEA:21256]
Step 7 of 7: chorismate synthase (EC 4.2.3.5). Genes: aroC (Mfer_0833, E3GZA0)
  5-O-(1-carboxyvinyl)-3-phosphoshikimate = chorismate + phosphate [RHEA:21020]

Pathway: chorismate biosynthesis (metabolic intermediate biosynthesis) in Methanothermus fervidus DSM 2088.
